MapMan bin: Protein biosynthesis > organellar translation machinery > aminoacyl-tRNA formation > glutamyl-tRNA-dependent amidotransferase complex > component *(GatA)
Species: Solanum tuberosum
Database: MapMan bin assignment (Mercator4 v7, UniTato)
Identifier: 17.6.3.18.1
Parent bin: Protein biosynthesis > organellar translation machinery > aminoacyl-tRNA formation > glutamyl-tRNA-dependent amidotransferase complex

Genes assigned to this bin (1):
- Soltu.DM.10G003480
